3-phosphoinositide biosynthesis

Organism: Oryza sativa japonica
Source: OryzaCyc PMN 17 (computationally predicted pathway/genome database)

Reaction steps:
1. a CDP-diacylglycerol + myo-inositol => a 1-phosphatidyl-1D-myo-inositol + CMP + H+ (EC 2.7.8.11; 2.7.8.11-RXN)
   enzyme: CDP-diacylglycerol--inositol 3-phosphatidyltransferase, encoded by Os06g0492000, Os02g0123600
2. a 1-phosphatidyl-1D-myo-inositol + ATP => a 1-phosphatidyl-1D-myo-inositol 3-phosphate + ADP + H+ (EC 2.7.1.137; 1-PHOSPHATIDYLINOSITOL-3-KINASE-RXN)
   enzyme: phosphatidylinositol 3-kinase, encoded by Os08g0307400, Os05g0180600
3. a 1-phosphatidyl-1D-myo-inositol 3-phosphate + ATP => 1-phosphatidyl-1D-myo-inositol 3,5-bisphosphate + ADP + H+ (EC 2.7.1.150; 2.7.1.150-RXN)
   enzyme: 1-phosphatidylinositol-3-phosphate 5-kinase, encoded by Os08g0450800, Os06g0259000, Os09g0402300, Os12g0236700, Os08g0450700, Os09g0278300, Os08g0104700, Os08g0428900, Os04g0691900, Os03g0399532
   follows step 4
4. 1-phosphatidyl-1D-myo-inositol 3,5-bisphosphate + H2O => a 1-phosphatidyl-1D-myo-inositol 3-phosphate + phosphate (EC 3.1.3; RXN-10938)
   no enzyme is linked to this step in the database
5. a 1-phosphatidyl-1D-myo-inositol + ATP => a 1-phosphatidyl-1D-myo-inositol 4-phosphate + ADP + H+ (EC 2.7.1.67; 1-PHOSPHATIDYLINOSITOL-KINASE-RXN)
   enzyme: 1-phosphatidylinositol 4-kinase, encoded by Os04g0668700, Os05g0590100, Os11g0188100, Os09g0474800, Os08g0489800, Os11g0209700, Os06g0283400, Os03g0711200, Os08g0274775, Os06g0340600, Os01g0270700, Os01g0234850, Os02g0290500
   follows step 1
6. a 1-phosphatidyl-1D-myo-inositol 4-phosphate + ATP => a 1-phosphatidyl-1D-myo-inositol 4,5-bisphosphate + ADP + H+ (EC 2.7.1.68; 2.7.1.68-RXN)
   enzyme: 1-phosphatidylinositol-4-phosphate 5-kinase, encoded by Os11g0146100, Os02g0822500, Os11g0145000, Os03g0705300, Os03g0356596, Os10g0565000, Os09g0453900, Os03g0701800, Os03g0356582, Os08g0469700, Os12g0141100, Os03g0262000, Os07g0658700
7. a 1-phosphatidyl-1D-myo-inositol 4,5-bisphosphate + ATP => 1-phosphatidyl-1D-myo-inositol 3,4,5-trisphosphate + ADP + H+ (EC 2.7.1.153; 2.7.1.153-RXN)
   no enzyme is linked to this step in the database
8. a 1-phosphatidyl-1D-myo-inositol 4-phosphate + ATP => a 1-phosphatidyl-1D-myo-inositol 3,4-bisphosphate + ADP + H+ (EC 2.7.1.154; 2.7.1.154-RXN)
   no enzyme is linked to this step in the database
   follows step 5

Genes (40): Os06g0492000, Os02g0123600, Os08g0307400, Os05g0180600, Os08g0450800, Os06g0259000, Os09g0402300, Os12g0236700, Os08g0450700, Os09g0278300, Os08g0104700, Os08g0428900, Os04g0691900, Os03g0399532, Os04g0668700, Os05g0590100, Os11g0188100, Os09g0474800, Os08g0489800, Os11g0209700, Os06g0283400, Os03g0711200, Os08g0274775, Os06g0340600, Os01g0270700, Os01g0234850, Os02g0290500, Os11g0146100, Os02g0822500, Os11g0145000, Os03g0705300, Os03g0356596, Os10g0565000, Os09g0453900, Os03g0701800, Os03g0356582, Os08g0469700, Os12g0141100, Os03g0262000, Os07g0658700

Identifier: PWY-6352
Pathway class: Phospholipid Biosynthesis
Linked pathways: myo-inositol -> myo-inositol biosynthesis
References: PMID 8086005, 2553693, 9247130, 9632630

Summary:
Supporting evidence for this pathway in Oryza sativa Japonica Group: This pathway is on the list of Accept-If-Predicted Pathways (AIPP) generated for the COMET project, which includes pathways that are present widely throughout the plant kingdom. The AIPP list contains pathways that are automatically accepted if they are predicted for any plant species database. However, AIPP pathways are not automatically imported into databases if they are not predicted by the Pathologic program. Summary from MetaCyc: Phosphoinositides play a key role in signal transduction in the eukaryotic cell, transmitting signals from the cell surface to modulate intracellular processes. One well known phosphoinositide pathway produces the secondary messengers D-myo-inositol (1,4,5)-trisphosphate and diacylglycerol and is described in D-myo-inositol (1,4,5)-trisphosphate biosynthesis. The 3-phosphoinositide pathway described here is another one of the major pathways of intracellular signal transduction. At the center of this pathway are the phosphatidylinositol 3-kinases (PI 3-kinases), enzymes that produce the monophosphate phosphatidylinositol 3-phosphate, the bisphosphate phosphatidylinositol 3,4-bisphosphate and the trisphosphate phosphatidylinositol 3,4,5-trisphosphate, all important compounds in signaling cascades that influences a wide variety of cellular functions. The 3-phosphoinositide pathway has been implicated in growth factor-dependent mitogenesis, membrane ruffling and glucose uptake, cell proliferation, oncogenic transformation, cell survival, cell migration, and intracellular protein trafficking. [PMID 8086005]. Some of the products of the PI 3-kinases, namely phosphatidylinositol 3,4-bisphosphate and the trisphosphate phosphatidylinositol 3,4,5-trisphosphate, are almost absent in quiescent cells but are produced rapidly upon stimulation by a variety of factors, suggesting a likely function as second messengers. In addition, these compounds do not seem to be substrates for phospholipases C [PMID 2553693], and it has been proposed that they may act via the activation of certain protein kinases such as Akt/RAC/PKB and certain protein kinase C isoforms [PMID 8181054, 7798235]. The enzymes responsible for the generation of 3' phosphoinositides, phosphatidylinositol 3-kinases, have been assigned to three classes based on structural similarity, substrate specificity, and probable mechanism of activation [PMID 9247130]. Class I is composed of heterodimeric enzymes, each containing one catalytic subunit, encoded by HS04527, HS00644, HS02818 or HS10353, and one regulatory subunit, encoded by HS07270, HS02779, HS04135, HS13887 or HS16294. Even though all class I enzymes can phosphorylate in vitro phosphatidylinositol, a 1-phosphatidyl-1D-myo-inositol 4-phosphate and a 1-phosphatidyl-1D-myo-inositol 4,5-bisphosphate, only the later is beleived to be the in vivo substrate (EC 2.7.1.153). Class II enzymes are monomeric proteins that are distinguished by a carboxy-terminal C2 (CalB) Ca2+-binding domain [PMID 9632630], and are encoded by HS00315, HS05725 and HS06583. They accept several types of substrates, and are the only mammalian enzyme thought to catalyze EC 2.7.1.154. Class III enzymes are heterodimeric, composed of a catalytic subunit (HS01275) and a regulatory subunit (HS03788). These enzymes, which are homologs of the yeast Vps34p protein, can only phosphorylate a 1-phosphatidyl-1D-myo-inositol (EC 2.7.1.137).
